Type III secretion system in Mycetohabitans rhizoxinica HKI 454

Genome GCF_000198775.1 (Betaproteobacteria); 10 of 37 orthologous groups present.

- MltE, Lytic murein transglycosylase or regulatory protein (may contain LysM/invasin domain), includes type III secretion system proteins IagB/IpgF/YsaH (COG0741): RBRH_RS00400 (WP_041753957.1, 149 aa), RBRH_RS03570 (WP_013434600.1, 574 aa), RBRH_RS08440 (WP_013435754.1, 314 aa), RBRH_RS09740 (WP_013436058.1, 388 aa), RBRH_RS11740 (WP_049786496.1, 657 aa), RBRH_RS15535 (WP_013436695.1, 165 aa)
- SctJ, Type III secretion system inner ring protein YscJ/PrgK/MxiJ/HrcJ, SctJ family (COG4669): RBRH_RS14900 (WP_013428967.1, 265 aa)
- SctL, Flagellar biosynthesis/Type III secretion system stator protein FliH/YscL/OrgB/HrpE, SctL family (COG1317): RBRH_RS14890 (WP_232509388.1, 388 aa)
- SctN, Flagellar biosynthesis/Type III secretion system ATPase FliI/YscN/InvC/EscN, SctN family (COG1157): RBRH_RS14885 (WP_013428964.1, 459 aa)
- SctQ, Flagellar biosynthesis/Type III secretion system protein FliN/YscQ/SpaO/HrcQ, SctQ family (COG1886): RBRH_RS14930 (WP_013428973.1, 400 aa)
- SctR, Type III secretion system protein YscR/SpaP/EscR/HrcR, SctR family (COG4790): RBRH_RS14935 (WP_041754905.1, 216 aa)
- SctS, Type III secretion system protein YscS/SpaQ/EscS/HrcS, SctS family (COG4794): RBRH_RS14940 (WP_013428975.1, 87 aa)
- SctT, Type III secretion system protein YscT/SpaR/EscT/HrcT, SctT family (COG4791): RBRH_RS14875 (WP_013428962.1, 270 aa)
- SctV, Type III secretion system gate protein YscV/InvA/EscV/HrcV, SctV family (COG4789): RBRH_RS14920 (WP_013428971.1, 694 aa)
- YscB, Type III secretion system pore protein YscB, YscB/CesT family (COG6020): RBRH_RS00195 (WP_041752914.1, 146 aa), RBRH_RS14965 (WP_013428980.1, 151 aa)
Not found in this genome: FlgN (COG3418), LcrH (COG6021), LcrQ (COG6030), SctA (COG6009), SctB (COG6010), SctD (COG6011), SctE (COG5613), SctF (COG6012), SctG (COG3126), SctI (COG6013), SctK (COG6014), SctO (COG6015), SctP (COG6016), SctU (COG4792), SctW (COG6017), SycN (COG6023), TyeA (COG6024), YlqH (COG2257), YopE (COG6025), YopH (COG5599), YopM (COG4886), YopP (COG6026), YopR (COG6028), YopT (COG6029), YscE (COG6019), YscG (COG6018), YscX (COG6022)
